EMBL GEMs Desulfotomaculum alkaliphilum DSM 12257, a genome-scale metabolic model of Desulfotomaculum alkaliphilum DSM 12257: subsystems with one or two reactions
The model file names no subsystems; reactions are grouped by the subsystem or pathway that their identifiers have in BiGG, VMH, KEGG or MetaCyc, so a group may be only a fragment of its pathway.

Glycolysis
1. Dehydrogluconokinase, EC 2.7.1.13
   ATP + 2 H+ + 2-Dehydro-D-gluconate -> ADP + 6-Phospho-2-dehydro-D-gluconate  (cytosol)
   Genes: WP_031515425.1
2. Phosphogluconate 2 dehydrogenase, EC 1.1.1.43
   NADPH + 6-Phospho-2-dehydro-D-gluconate <-> 6-Phospho-D-gluconate + 2 H+ + NADP+  (cytosol)
   Genes: WP_031515704.1

PHAs Metabolism
1. 3 Hydroxyacyl ACPCoA Transacylase
   (R)-3-Hydroxytetradecanoyl-[acyl-carrier protein] + CoA <-> Acyl carrier protein + (R)-3-hydroxytetradecanoyl-coa  (cytosol)
2. 3R  3 Hydroxyacyl CoANADP oxidoreductase, EC 1.1.1.36
   3-Oxotetradecanoyl-CoA + H+ + NADPH <-> NADP+ + (R)-3-hydroxytetradecanoyl-coa  (cytosol)

Urea cycle and metabolism of amino groups
1. 4-Aminobutyraldehyde:NAD+ oxidoreductase, EC 1.2.1.3
   4-Aminobutanal + H2O + NADP+ -> 4-Aminobutanoate + 2 H+ + NADPH  (cytosol)

Propanoate metabolism
1. Acetyl-CoA synthase (propionate), EC 6.2.1.17
   ATP + CoA + Propionate (n-C3:0) -> AMP + Propanoyl-CoA + Diphosphate  (cytosol)
   Genes: WP_031516740.1

Alternate Carbon, Butanediol Metabolism
1. Acetoin dehydrogenase
   CoA + NAD+ + R Acetoin -> Acetaldehyde + Acetyl-CoA + H+ + NADH  (cytosol)
   Genes: WP_031514530.1 and WP_031514580.1 and WP_031514983.1

Nucleotides
1. Adenylate kinase (d form)
   DAMP + DATP <-> 2 DADP  (cytosol)
   Genes: WP_031513864.1
2. Sulfate adenylyltransferase, EC 2.7.7.4
   ATP + H+ + Sulfate -> Adenosine 5'-phosphosulfate + Diphosphate  (cytosol)
   Genes: WP_031513378.1

Thiamine metabolism
1. 4 amino 5 hydroxymethyl 2 methylpyrimidine synthetase
   5-amino-1-(5-phospho-D-ribosyl)imidazole + 2 H+ -> 4-Amino-5-hydroxymethyl-2-methylpyrimidine + Glycolaldehyde + Phosphate  (cytosol)
2. Thiaminase, EC 3.5.99.2
   H2O + Thiamin -> 4-Amino-5-hydroxymethyl-2-methylpyrimidine + 4-Methyl-5-(2-hydroxyethyl)-thiazole + H+  (cytosol)
   Genes: WP_031517626.1

Coenzymes and prosthetic groups
1. 4 amino 5 hydroxymethyl 2 methylpyrimidine synthetase
   5-amino-1-(5-phospho-D-ribosyl)imidazole + H2O -> 4-Amino-5-hydroxymethyl-2-methylpyrimidine + Glycolaldehyde + 0.5 O2 + Phosphate  (cytosol)

IMP Biosynthesis
1. Phosphoribosylaminoimidazole carboxylase, EC 4.1.1.21
   5-amino-1-(5-phospho-D-ribosyl)imidazole + CO2 <-> 5-amino-1-(5-phospho-D-ribosyl)imidazole-4-carboxylate + H+  (cytosol)
   Genes: WP_031515469.1

Glycerolipid metabolism
1. Alcohol dehydrogenase  glycerol  NADP, EC 1.1.1.72
   D-Glyceraldehyde + H+ + NADPH -> Glycerol + NADP+  (cytosol)
   Genes: WP_031515615.1

Tryptophan metabolism
1. Aldehyde dehydrogenase (indole-3-acetaldehyde, NAD), EC 1.2.1.3
   H2O + NAD+ + Indole 3 acetaldehyde -> 2 H+ + NADH + Indole 3 acetate  (cytosol)
2. Tryptophan transaminase, EC 2.6.1.27
   2-Oxoglutarate + L-Tryptophan <-> L-Glutamate + Indolepyruvate  (cytosol)
   Genes: WP_031514255.1 or WP_031516232.1 or WP_031516239.1

Carbohydrates and related molecules
1. Aldehyde dehydrogenase  aminoacetaldehyde  NAD
   H2O + NAD+ + Aminoacetaldehyde -> Glycine + H+ + NADH  (cytosol)

Butanoate metabolism
1. R R  butanediol dehydrogenase, EC 1.1.1.4
   NAD+ + R R 2 3 Butanediol <-> H+ + NADH + R Acetoin  (cytosol)
   Genes: WP_031515418.1
2. HCO3 equilibration reaction, EC 4.2.1.1
   CO2 + H2O <-> H+ + Bicarbonate  (cytosol)
   Genes: none (spontaneous)

Aromatic Compound degradation
1. P-cresol transport vis diffusion (extra-organism to periplasm)
   P-Cresol [periplasm] <-> P-Cresol [extracellular space]
2. P-cresol methylhydroxylase (membrane bound, enzyme)
   H2O + P-Cresol + 2 Periplasmic cytochromes c type oxidized -> 2 H+ + 4-Hydroxy-benzyl alcohol + 2 Periplasmic cytochromes c type - reduced  (periplasm)

Other Amino Acid Metabolism
1. D amino acid oxidase, EC 1.4.3.3
   D-Alanine + H2O + O2 -> Hydrogen peroxide + Ammonium + Pyruvate  (cytosol)
   Genes: WP_031513897.1

Secondary transporters
1. 2-dehydro-3-deoxy-D-gluconate transport via proton symport, reversible
   2-Dehydro-3-deoxy-D-gluconate [extracellular space] + H+ [extracellular space] <-> 2-Dehydro-3-deoxy-D-gluconate [cytosol] + H+ [cytosol]
2. D sorbitol transport in via proton symport
   H+ [extracellular space] + D-Sorbitol [extracellular space] -> H+ [cytosol] + D-Sorbitol [cytosol]

Fatty Acid Metabolism
1. Palmitoyl CoA desaturase  n C160CoA   n C161CoA, EC 1.14.19.1
   H+ + NADPH + O2 + Palmitoyl-CoA (n-C16:0CoA) -> 2 H2O + Hexadecenoyl-CoA (n-C16:1CoA) + NADP+  (cytosol)
2. Fatty acid oxidation (octadecanoate)
   ATP + 9 CoA + 8 FAD + 8 H2O + 8 NAD+ + Octadecanoate (n-C18:0) -> 9 Acetyl-CoA + AMP + 8 FADH2 + 8 H+ + 8 NADH + Diphosphate  (cytosol)

Fatty Acid Degradation
1. Fatty acid  CoA ligase  tetradecanoate
   ATP + CoA + Tetradecanoate (n-C14:0) -> AMP + Diphosphate + Tetradecanoyl-CoA (n-C14:0CoA)  (cytosol)
   Genes: WP_031513208.1 or WP_034638649.1

Wood Ljungadhl Pathway
1. Formate Dehydrogenase(Ferredoxin dependent)
   CO2 + H+ + Ferredoxin (reduced form 4:2) -> Formate + Ferredoxin (oxidized form 4:2)  (cytosol)
   Genes: WP_084170955.1
2. 5,10-methylenetetrahydrofolate reductase (Ferredoxin) Electron bifurcating
   H+ + 5,10-Methylenetetrahydrofolate + 2 NADH + Ferredoxin (oxidized form 4:2) <-> 5-Methyltetrahydrofolate + 2 NAD+ + Ferredoxin (reduced form 4:2)  (cytosol)
   Genes: WP_031513749.1 and WP_031513751.1

Phosphate and sulfur
1. FMN dependent monooxygenase  taurine
   O2 + Taurine + Flavin mononucleotide reduced -> FMN + H+ + H2O + Sulfite + Aminoacetaldehyde  (cytosol)
2. Sulfite reductase  NADPH2, EC 1.8.1.2
   4 H+ + 3 NADPH + Sulfite -> 3 H2O + Hydrogen sulfide + 3 NADP+  (cytosol)

Glycine, serine and threonine metabolism
1. Glycine-cleavage complex, EC 1.4.4.2
   Glycine + H+ + Lipoylprotein -> CO2 + S Aminomethyldihydrolipoylprotein  (cytosol)
   Genes: (WP_031513493.1 and WP_031513494.1 and WP_031513496.1 and WP_031513809.1) or (WP_031513494.1 and WP_031513496.1 and WP_031513805.1 and WP_031513809.1)

One carbon pool by folate
1. Glycine cleavage complex, EC 2.1.2.10
   5,6,7,8-Tetrahydrofolate + S Aminomethyldihydrolipoylprotein -> 5,10-Methylenetetrahydrofolate + Ammonium + Dihydrolipolprotein  (cytosol)
   Genes: WP_031513491.1

Calvin cycle/Pentose phosphate pathway
1. Glyoxalase I; Ni-dependent, EC 4.4.1.5
   (R)-S-Lactoylglutathione <-> Reduced glutathione + Methylglyoxal  (cytosol)

Nitrite metabolism
1. Hydroxylamine reductase, EC 1.7.99.1
   2 H+ + NADH + Hydroxylamine -> H2O + NAD+ + Ammonium  (cytosol)
   Genes: WP_031516302.1

Tyrosine metabolism
1. 2-hydroxyhepta-2,4-diene-1,7-dioate isomerase
   2-Hydroxyhepta-2-4-dienedioate <-> 2-Oxohept-3-ene-1,7-dioate  (cytosol)
   Genes: WP_031515804.1

Citrate cycle (TCA cycle)
1. Isocitrate dehydrogenase (NAD), EC 1.1.1.41
   Isocitrate + NAD+ <-> 2-Oxoglutarate + CO2 + NADH  (cytosol)
   Genes: WP_031515547.1

Lipids
1. B-ketoacyl synthetase (n-C14:0), EC 2.3.1.41
   Acetyl-CoA + 17 H+ + 6 Malonyl-CoA + 12 NADPH -> 6 CO2 + 7 CoA + 5 H2O + 12 NADP+ + Tetradecanoate (n-C14:0)  (cytosol)
   Genes: WP_031515299.1 and WP_031515309.1

Fatty acid elongation
1. B-ketoacyl synthetase (palmitate, n-C16:0), EC 2.3.1.85
   Acetyl-CoA + 20 H+ + 7 Malonyl-CoA + 14 NADPH -> 7 CO2 + 8 CoA + 6 H2O + Hexadecanoate (n-C16:0) + 14 NADP+  (cytosol)
   Genes: WP_031515299.1 and WP_031515309.1

Channel-type facilitator
1. Potassium transport out via proton antiport
   Potassium [cytosol] + H+ [extracellular space] -> H+ [cytosol] + Potassium [extracellular space]
   Genes: WP_031513329.1 or WP_031513331.1 or WP_031513336.1 or WP_031513338.1 or WP_031513340.1 or WP_031513342.1

Starch and sucrose metabolism
1. Alpha glucosidase, EC 3.2.1.20
   H2O + Maltose -> 2 D-Glucose  (cytosol)
   Genes: WP_031514570.1

Nicotinate and nicotinamide metabolism
1. NAPRTase, EC 2.4.2.11
   H+ + Nicotinate + 5-Phospho-alpha-D-ribose 1-diphosphate -> Nicotinate D-ribonucleotide + Diphosphate  (cytosol)
   Genes: WP_031515270.1

Biomass and maintenance functions
1. Nucleoside-triphosphatase (ATP), EC 3.6.4.9
   ATP + H2O -> ADP + H+ + Phosphate  (cytosol)
   Genes: WP_031513243.1 or WP_031516190.1 or WP_031516496.1 or WP_031518022.1
2. ATP maintenance requirement, EC 3.6.1.15, 3.6.1.3, 3.6.1.5
   ATP + H2O -> ADP + H+ + Phosphate  (cytosol)
   Genes: none (spontaneous)

Nitrate Reduction Pathway
1. Nitrite Reductase (hydroxylamine forming)
   5 H+ + Nitrite + 2 Ferredoxin (reduced form 4:2) -> H2O + 2 Ferredoxin (oxidized form 4:2) + Hydroxylamine  (cytosol)

Anaplerotic Reactions
1. Inorganic diphosphatase, EC 3.6.1.1
   H2O + Diphosphate -> H+ + 2 Phosphate  (cytosol)
   Genes: WP_031513980.1 or WP_031516490.1
2. Inorganic triphosphatase, EC 3.6.1.25
   H2O + Inorganic triphosphate -> H+ + Phosphate + Diphosphate  (cytosol)
   Genes: WP_031513980.1 or WP_031516490.1

Nucleotides and nucleic acids
1. Phosphoribosylaminoimidazole synthetase, EC 6.3.3.1
   ATP + 2-(Formamido)-N1-(5-phospho-D-ribosyl)acetamidine -> ADP + 5-amino-1-(5-phospho-D-ribosyl)imidazole + H+ + Phosphate  (cytosol)
   Genes: WP_031515479.1

Vitamin B6 metabolism
1. Pyridoxine oxidase, EC 1.4.3.5
   O2 + Pyridoxine -> Hydrogen peroxide + Pyridoxal  (cytosol)
   Genes: WP_031515933.1

Raffinose Metabolism
1. Raffinose hydrolyzing enzyme, EC 3.2.1.26
   H2O + Raffinose -> D-Fructose + Melibiose  (cytosol)
   Genes: WP_031514515.1

Glycogen and sucrose metabolism
1. Sucrose phosphate synthase, EC 2.4.1.14
   D-Fructose 6-phosphate + UDPglucose -> H+ + Sucrose 6-phosphate + UDP  (cytosol)
   Genes: WP_031514125.1

Alanine, aspartate and glutamate metabolism
1. Serine-pyruvate aminotransferase, EC 2.6.1.51
   Pyruvate + L-Serine <-> L-Alanine + Hydroxypyruvate  (cytosol)
   Genes: WP_031516363.1

Oxidoreduction of electron transfer metabolites
1. Succinyl-coA reductase (NADPH), EC 1.2.1.76
   H+ + NADPH + Succinyl-CoA <-> CoA + NADP+ + Succinic semialdehyde  (cytosol)

SUCC transport
1. Succinate transport via ABC system
   ATP [cytosol] + H2O [cytosol] + Succinate [extracellular space] -> ADP [cytosol] + H+ [cytosol] + Phosphate [cytosol] + Succinate [cytosol]
   Genes: WP_031515420.1

SUC transport
1. Sucrose transport in via ABC transport
   ATP [cytosol] + H2O [cytosol] + Sucrose [extracellular space] -> ADP [cytosol] + H+ [cytosol] + Phosphate [cytosol] + Sucrose [cytosol]

ATP-driven transport
1. L-threonine transport via ABC system
   ATP [cytosol] + H2O [cytosol] + L-Threonine [extracellular space] -> ADP [cytosol] + H+ [cytosol] + Phosphate [cytosol] + L-Threonine [cytosol]
   Genes: WP_031513879.1 and WP_031513881.1 and WP_031513883.1 and WP_031513884.1 and WP_031513887.1

Nucleotide interconversion
1. TMDSf, EC 2.1.1.45
   DUMP + Reduced FMN + 5,10-Methylenetetrahydrofolate -> DTMP + FMN + 5,6,7,8-Tetrahydrofolate  (cytosol)

Aminosugar metabolism
1. UDP-N-acetyl-D-glucosamine 2-epimerase (Hydrolysis), EC 5.1.3.7
   H2O + UDP-N-acetyl-D-glucosamine -> N-Acetyl-D-mannosamine + H+ + UDP  (cytosol)
   Genes: WP_031514182.1